Organism: Daucus carota
Source: MapMan bin assignment (PLAZA 5.0)

ER (ERQC) machinery (27):
DCAR_002150, DCAR_002877, DCAR_004192, DCAR_004213, DCAR_005773, DCAR_006698, DCAR_007560, DCAR_007892, DCAR_008146, DCAR_008149, DCAR_009276, DCAR_009834, DCAR_009836, DCAR_013333, DCAR_015389, DCAR_016330, DCAR_020841, DCAR_021366, DCAR_023486, DCAR_024201, DCAR_025274, DCAR_025575, DCAR_025633, DCAR_026114, DCAR_026315,
DCAR_026316, DCAR_030005

Ribosome-associated chaperone activities (10):
DCAR_001214, DCAR_013528, DCAR_015290, DCAR_015291, DCAR_016452, DCAR_019094, DCAR_020379, DCAR_020605, DCAR_023173, DCAR_029722

Mitochondrial Hsp70 chaperone system (6):
DCAR_016649, DCAR_017107, DCAR_019299, DCAR_025859, DCAR_029280, DCAR_029634

Plastidial Hsp70 chaperone system (11):
DCAR_025519, DCAR_025327, DCAR_001781, DCAR_006667, DCAR_016675, DCAR_029205, DCAR_001745, DCAR_016954, DCAR_014787, DCAR_021865, DCAR_013500

Cytosolic Hsp70 chaperone system (23):
DCAR_000589, DCAR_003658, DCAR_004678, DCAR_005318, DCAR_006264, DCAR_006760, DCAR_009843, DCAR_012112, DCAR_012248, DCAR_013345, DCAR_014396, DCAR_014843, DCAR_016529, DCAR_017744, DCAR_018166, DCAR_018208, DCAR_019408, DCAR_020235, DCAR_024894, DCAR_028851, DCAR_028969, DCAR_029778, DCAR_030628

Hsp90 chaperone system (20):
DCAR_008883, DCAR_010619, DCAR_010650, DCAR_010658, DCAR_012393, DCAR_013256, DCAR_013257, DCAR_013875, DCAR_014654, DCAR_017065, DCAR_017066, DCAR_018334, DCAR_019978, DCAR_020271, DCAR_020657, DCAR_021102, DCAR_023014, DCAR_030018, DCAR_030025, DCAR_030145

Hsp60 chaperone system (15):
DCAR_020586, DCAR_002283, DCAR_016155, DCAR_007304, DCAR_001317, DCAR_030777, DCAR_001968, DCAR_030228, DCAR_028467, DCAR_018790, DCAR_016198, DCAR_015518, DCAR_025027, DCAR_026693, DCAR_012624

SmallHsp holdase chaperone activities (16):
DCAR_011760, DCAR_029183, DCAR_027777, DCAR_031996, DCAR_021555, DCAR_011761, DCAR_011765, DCAR_004210, DCAR_021992, DCAR_011768, DCAR_016259, DCAR_027781, DCAR_024846, DCAR_024844, DCAR_008975, DCAR_011766

MapMan bin: Protein homeostasis > protein quality control
Identifier: 19.1
Parent bin: Protein homeostasis
Child terms with annotated genes: Protein homeostasis > protein quality control > ER Quality Control (ERQC) machinery (27); Protein homeostasis > protein quality control > ribosome-associated chaperone activities (10); Protein homeostasis > protein quality control > mitochondrial Hsp70 chaperone system (6); Protein homeostasis > protein quality control > plastidial Hsp70 chaperone system (11); Protein homeostasis > protein quality control > cytosolic  Hsp70 chaperone system (23); Protein homeostasis > protein quality control > Hsp90 chaperone system (20); Protein homeostasis > protein quality control > Hsp60 chaperone system (15); Protein homeostasis > protein quality control > smallHsp holdase chaperone activities (16)
